Organism: Solimonas aquatica. Proteins placed by automatic annotation (unreviewed entries).

Sub-pathway: L-seryl-tRNA(Sec) from L-serine and tRNA(Sec)
Step 1 of 1: serine--tRNA ligase (EC 6.1.1.11). Genes: serS (SAMN04488038_101474, A0A1H9AQX6)
  tRNA(Sec) + L-serine + ATP = L-seryl-tRNA(Sec) + AMP + diphosphate + H(+) [RHEA:42580]
  tRNA(Ser) + L-serine + ATP = L-seryl-tRNA(Ser) + AMP + diphosphate + H(+) [RHEA:12292]

Pathway: selenocysteinyl-tRNA(Sec) biosynthesis (aminoacyl-trna biosynthesis) in Solimonas aquatica.
